Methane metabolism in Paraburkholderia fungorum
Subsystem of Paraburkholderia_fungorum_MAG_04_testmultiplegenomes (TheMEMOLab/SalmonMicrobialGenomeAtlas_SMGA), a genome-scale metabolic model of Paraburkholderia fungorum. It holds 5 reactions and 9 genes.
The model file names no subsystems; reactions are grouped by the subsystem or pathway that their identifiers have in BiGG, VMH, KEGG or MetaCyc, so a group may be only a fragment of its pathway.

reaction | equation | compartment | EC | gene rule | PMID
R_rxn00549: D Fructose 1 6 bisphosphate 1 phosphohydrolase | H2O + D-Fructose 1,6-bisphosphate → Phosphate + D-Fructose 6-phosphate | cytosol | 3.1.3.11 | Paraburkholderia_fungorum_MAG_04__testmultiplegenomes.RAST.CDS.4847 | -
R_rxn00786: D fructose 1 6 bisphosphate D glyceraldehyde 3 phosphate lyase glycerone phosphate forming | D-Fructose 1,6-bisphosphate ⇌ Dihydroxyacetone phosphate + Glyceraldehyde 3-phosphate | cytosol | 4.1.2.13 | Paraburkholderia_fungorum_MAG_04__testmultiplegenomes.RAST.CDS.5880 or Paraburkholderia_fungorum_MAG_04__testmultiplegenomes.RAST.CDS.4395 | -
R_rxn00377: S Formylglutathione hydrolase | H2O + S-Formylglutathione ⇌ H+ + Reduced glutathione + Formate | cytosol | 3.1.2.12 | Paraburkholderia_fungorum_MAG_04__testmultiplegenomes.RAST.CDS.6978 or Paraburkholderia_fungorum_MAG_04__testmultiplegenomes.RAST.CDS.8669 | -
R_rxn04791: S hydroxymethylglutathione synthase | Reduced glutathione + Formaldehyde ⇌ Hydroxymethylglutathione | cytosol | 4.4.1.22 | Paraburkholderia_fungorum_MAG_04__testmultiplegenomes.RAST.CDS.6989 | -
R_rxn04792: S hydroxymethylglutathione dehydrogenase | NAD+ + Hydroxymethylglutathione ⇌ H+ + NADH + S-Formylglutathione | cytosol | 1.-.-.-, 1.1.1.284 | Paraburkholderia_fungorum_MAG_04__testmultiplegenomes.RAST.CDS.6981 or Paraburkholderia_fungorum_MAG_04__testmultiplegenomes.RAST.CDS.2029 or Paraburkholderia_fungorum_MAG_04__testmultiplegenomes.RAST.CDS.8668 | -

Genes: Paraburkholderia_fungorum_MAG_04__testmultiplegenomes.RAST.CDS.6978, Paraburkholderia_fungorum_MAG_04__testmultiplegenomes.RAST.CDS.8669, Paraburkholderia_fungorum_MAG_04__testmultiplegenomes.RAST.CDS.4847, Paraburkholderia_fungorum_MAG_04__testmultiplegenomes.RAST.CDS.5880, Paraburkholderia_fungorum_MAG_04__testmultiplegenomes.RAST.CDS.4395, Paraburkholderia_fungorum_MAG_04__testmultiplegenomes.RAST.CDS.6989, Paraburkholderia_fungorum_MAG_04__testmultiplegenomes.RAST.CDS.6981, Paraburkholderia_fungorum_MAG_04__testmultiplegenomes.RAST.CDS.2029, Paraburkholderia_fungorum_MAG_04__testmultiplegenomes.RAST.CDS.8668